Ascorbate and aldarate metabolism - Rickettsiales bacterium Ac37b
KEGG pathway rbt00053
Organism: Rickettsiales bacterium Ac37b (Prokaryotes > Bacteria > Alphaproteobacteria > unclassified Rickettsiales)
The steps and any description are KEGG's general ones. This genome's genes are matched to them by orthology.
Class: Metabolism > Carbohydrate metabolism

UDP-GlcA/GalA biosynthesis, UDP-Glc => UDP-GlcA => UDP-GalA (module M00999, complete in this genome):
1) UDP-glucose => UDP-glucuronate. UDP-glucose + H2O + 2 NAD+ <=> UDP-glucuronate + 2 NADH + 2 H+ (R00286, EC 1.1.1.22). Catalysed by UDPglucose 6-dehydrogenase: ywqF (NOVO_02840).
2) UDP-glucuronate <=> UDP-D-galacturonate (R01385, EC 5.1.3.6). Catalysed by UDP-glucuronate 4-epimerase: rfbB (NOVO_02270).

Modules complete in this genome:
UDP-GlcA/GalA biosynthesis, UDP-Glc => UDP-GlcA => UDP-GalA (M00999)
